Organism: Beta vulgaris

Inferred computationally, by protein orthology, from the curated rice pathway; names of forms and residue numbers follow that pathway's proteins.

Steps, following the curated links (steps without a link are placed after those that make their inputs):

Reaction 1: cystathionine beta-lyase
Equation: H2O + CYSTA -> L-homocysteine + NH3 + PYR
Compartment: plastid stroma
Catalyst: aminotransferase (LOC_OS11G35040.1) [cytosol]
Where:
  CYSTA = cystathionine
  PYR = pyruvate
  aminotransferase (LOC_OS11G35040.1) = any of Homologues of aminotransferase / tyrosine transaminase, LOC104889466
  Homologues of aminotransferase / tyrosine transaminase = any of LOC104893267, LOC104883286, LOC104891474, LOC104883287
Next: step 2, step 3

Reaction 2: 5-methyltetrahydropteroyltriglutamate--homocysteine S-methyltransferase
Equation: LHCYS + 5-methyltetrahydropteroyltri-L-glutamate -> L-Met + tetrahydropteroyltri-L-glutamate
Compartment: cytosol
Catalyst: Homologues of 5-methyltetrahydropteroyltriglutamate--homocysteine methyltransferase (LOC_OS12G42876.1), 5-methyltetrahydropteroyltriglutamate-homocysteine S-methyltransferase activity (EC 2.1.1.14)
Where:
  LHCYS = L-homocysteine
  5-methyltetrahydropteroyltri-L-glutamate = 5-methyltetrahydropteroyltri-L-glutamic acid
  L-Met = L-methionine zwitterion
  tetrahydropteroyltri-L-glutamate = tetrahydropteroyltri-L-glutamic acid
  Homologues of 5-methyltetrahydropteroyltriglutamate--homocysteine methyltransferase (LOC_OS12G42876.1) = any of LOC104899904, LOC104893405
Follows, from another pathway: Adenosylhomocysteinase
Leads on, in another pathway, to: Methionine adenosyltransferase

Reaction 3: S-methyl-L-methionine+L-homocysteine->L-methionine
Equation: LHCYS + SMM -> L-Met
Compartment: cytosol
Catalyst: homocysteine S-methyltransferase, S-adenosylmethionine-homocysteine S-methyltransferase activity (EC 2.1.1.10)
Where:
  SMM = S-methyl-L-methionine zwitterion
  homocysteine S-methyltransferase = any of LOC104896499, LOC104894536
Follows, from another pathway: Methionine S-methyltransferase
Leads on, in another pathway, to: Methionine S-methyltransferase

Reaction 4: homoserine kinase
Equation: homoserine + ATP -> O-phospho-L-homoserine + ADP
Compartment: plastid stroma
Catalyst: LOC104904074 [cytosol], homoserine kinase activity (EC 2.7.1.39)
Where:
  homoserine = L-homoserine
Follows, from another pathway: homoserine dehydrogenase
Leads on, in another pathway, to: threonine synthase

Reaction 5: homocysteine S-methyltransferase
Equation: LHCYS + AdoMet -> AdoHcy + L-Met
Compartment: cytosol
Catalyst: homocysteine S-methyltransferase
Where:
  AdoMet = S-adenosyl-L-methionine zwitterion
  AdoHcy = S-adenosyl-L-homocysteine zwitterion

Members (10): LOC104883286, LOC104883287, LOC104889466, LOC104891474, LOC104893267, LOC104893405, LOC104894536, LOC104896499, LOC104899904, LOC104904074

Pathway: Methionine biosynthesis II
Plant Reactome R-BVU-1119400; GO: L-methionine biosynthetic process (GO:0071265)

Part of: Amino acid biosynthesis